MapMan bin: protein > postranslational modification;lipid metabolism
Species: Chlamydomonas reinhardtii
Database: MapMan bin assignment (MapMan 3, JGI v5.5)
Parent bin: protein
Child terms with annotated genes: protein > postranslational modification;lipid metabolism > lipid degradation (2)

protein > postranslational modification;lipid metabolism > lipid degradation (2):
- CHLRE_14g615550v5 (uncharacterized protein)
- CHLRE_16g678213v5 (uncharacterized protein)
